Pathway: Pyruvate metabolism - Bacillus methanolicus
KEGG pathway bmet00620
Organism: Bacillus methanolicus (Prokaryotes > Bacteria > Bacilli > Bacillus)
The steps and any description are KEGG's general ones. This genome's genes are matched to them by orthology.
Class: Metabolism > Carbohydrate metabolism

## Pyruvate oxidation, pyruvate => acetyl-CoA (module M00307, complete in this genome)
(1) Pyruvate + Thiamin diphosphate => 2-(alpha-Hydroxyethyl)thiamine diphosphate. Pyruvate + Thiamin diphosphate <=> 2-(alpha-Hydroxyethyl)thiamine diphosphate + CO2 (R00014, EC 1.2.4.1). Catalysed by pyruvate dehydrogenase E1 component subunit alpha: pdhA (BMMGA3_05295); pyruvate dehydrogenase E1 component subunit beta: pdhB (BMMGA3_05300).
(2) 2-(alpha-Hydroxyethyl)thiamine diphosphate + Enzyme N6-(lipoyl)lysine <=> [Dihydrolipoyllysine-residue acetyltransferase] S-acetyldihydrolipoyllysine + Thiamin diphosphate (R03270, EC 1.2.4.1). Catalysed by pyruvate dehydrogenase E1 component subunit alpha: pdhA; pyruvate dehydrogenase E1 component subunit beta: pdhB.
(3) [Dihydrolipoyllysine-residue acetyltransferase] S-acetyldihydrolipoyllysine <=> Acetyl-CoA + Enzyme N6-(dihydrolipoyl)lysine. Acetyl-CoA + Enzyme N6-(dihydrolipoyl)lysine <=> CoA + [Dihydrolipoyllysine-residue acetyltransferase] S-acetyldihydrolipoyllysine (R02569, EC 2.3.1.12). Catalysed by pyruvate dehydrogenase E2 component (dihydrolipoyllysine-residue acetyltransferase): pdhC (BMMGA3_05305).
Alternative to steps 1-3: Pyruvate => Acetyl-CoA. Pyruvate + CoA + NAD+ <=> Acetyl-CoA + CO2 + NADH + H+ (R00209, EC 1.2.1.104). Catalysed by pyruvate dehydrogenase E1 component subunit alpha: pdhA; pyruvate dehydrogenase E1 component subunit beta: pdhB; dihydrolipoyl dehydrogenase: pdhD (BMMGA3_05310), bfmBC (BMMGA3_11330); pyruvate dehydrogenase E2 component (dihydrolipoyllysine-residue acetyltransferase): pdhC. Alternatively: 2 Reduced ferredoxin + Acetyl-CoA + CO2 + 2 H+ <=> 2 Oxidized ferredoxin + Pyruvate + CoA (R01196, EC 1.2.7.11). Catalysed by 2-oxoglutarate/2-oxoacid ferredoxin oxidoreductase subunit alpha: korA (BMMGA3_06510); 2-oxoglutarate/2-oxoacid ferredoxin oxidoreductase subunit beta: korB (BMMGA3_06515).
(4) Enzyme N6-(dihydrolipoyl)lysine <=> Enzyme N6-(lipoyl)lysine. Enzyme N6-(dihydrolipoyl)lysine + NAD+ <=> Enzyme N6-(lipoyl)lysine + NADH + H+ (R07618, EC 1.8.1.4). Catalysed by dihydrolipoyl dehydrogenase: pdhD, bfmBC.

## Phosphate acetyltransferase-acetate kinase pathway, acetyl-CoA => acetate (module M00579, complete in this genome)
(1) Acetyl-CoA <=> Acetyl phosphate. Acetyl-CoA + Orthophosphate <=> CoA + Acetyl phosphate (R00230, EC 2.3.1.8). Catalysed by phosphate acetyltransferase: pta (BMMGA3_16265).
(2) Acetyl phosphate <=> Acetate. ATP + Acetate <=> ADP + Acetyl phosphate (R00315, EC 2.7.2.1). Catalysed by acetate kinase: ackA (BMMGA3_13190).

## Further reactions
Oxaloacetate <=> (S)-Malate. (S)-Malate + NAD+ <=> Oxaloacetate + NADH + H+ (R00342, EC 1.1.1.37). Catalysed by malate dehydrogenase: citH (BMMGA3_13050).
Phosphoenolpyruvate => Pyruvate. ATP + Pyruvate <=> ADP + Phosphoenolpyruvate (R00200, EC 2.7.1.40). Catalysed by pyruvate kinase: pyk (BMMGA3_13080).
Acetyl phosphate => Acetate. Acetyl phosphate + H2O <=> Acetate + Orthophosphate (R00317, EC 3.6.1.7). Catalysed by acylphosphatase: BMMGA3_03105.
Acetyl-CoA + Formate <=> Pyruvate. Acetyl-CoA + Formate <=> CoA + Pyruvate (R00212, EC 2.3.1.54). Catalysed by formate C-acetyltransferase: pflB (BMMGA3_08375).
Acetate <=> Acetyl adenylate. ATP + Acetate <=> Diphosphate + Acetyl adenylate (R00316, EC 6.2.1.1). Catalysed by acetyl-CoA synthetase: ytcI (BMMGA3_13235), acsA1 (BMMGA3_03050), acsA2 (BMMGA3_13300), BMMGA3_01845.
Acetyl adenylate <=> Acetyl-CoA. Acetyl adenylate + CoA <=> AMP + Acetyl-CoA (R00236, EC 6.2.1.1). Catalysed by acetyl-CoA synthetase: ytcI, acsA1, acsA2, BMMGA3_01845.
Acetyl-CoA => Acetoacetyl-CoA. 2 Acetyl-CoA <=> CoA + Acetoacetyl-CoA (R00238, EC 2.3.1.9). Catalysed by acetyl-CoA C-acetyltransferase: mmgA (BMMGA3_16180), BMMGA3_01840.
Acetyl-CoA => (S)-Malate. (S)-Malate + CoA <=> Acetyl-CoA + H2O + Glyoxylate (R00472, EC 2.3.3.9). Catalysed by malate synthase: mls (BMMGA3_01745).
(S)-Malate <=> Pyruvate. (S)-Malate + NAD+ <=> Pyruvate + CO2 + NADH + H+ (R00214, EC 1.1.1.38). Catalysed by malate dehydrogenase (oxaloacetate-decarboxylating): ytsJ (BMMGA3_13105).
Pyruvate => Oxaloacetate. ATP + Pyruvate + HCO3- <=> ADP + Orthophosphate + Oxaloacetate (R00344, EC 6.4.1.1). Catalysed by pyruvate carboxylase: pyc (BMMGA3_05430).
Acetyl-CoA => Malonyl-CoA. ATP + Acetyl-CoA + HCO3- <=> ADP + Orthophosphate + Malonyl-CoA (R00742, EC 6.4.1.2). Catalysed by acetyl-CoA carboxylase, biotin carboxylase subunit: accC1 (BMMGA3_11425), accC2 (BMMGA3_05590); acetyl-CoA carboxylase carboxyl transferase subunit alpha: accA (BMMGA3_13090); acetyl-CoA carboxylase carboxyl transferase subunit beta: accD (BMMGA3_13095); acetyl-CoA carboxylase biotin carboxyl carrier protein: BMMGA3_11430, BMMGA3_05595.
Acetyl-CoA => alpha-Isopropylmalate. alpha-Isopropylmalate + CoA <=> Acetyl-CoA + 3-Methyl-2-oxobutanoic acid + H2O (R01213, EC 2.3.3.13). Catalysed by 2-isopropylmalate synthase: leuA (BMMGA3_12750).
(R)-Lactate => Pyruvate. (R)-Lactate + 2 Ferricytochrome c <=> Pyruvate + 2 Ferrocytochrome c + 2 H+ (R00197, EC 1.1.2.4). Catalysed by D-lactate dehydrogenase (cytochrome): dld (BMMGA3_10340).
Oxaloacetate <=> Phosphoenolpyruvate. ATP + Oxaloacetate <=> ADP + Phosphoenolpyruvate + CO2 (R00341, EC 4.1.1.49). Catalysed by phosphoenolpyruvate carboxykinase (ATP): pckA (BMMGA3_13575).
Phosphoenolpyruvate => Pyruvate. Nucleoside triphosphate + Pyruvate <=> NDP + Phosphoenolpyruvate (R02320, EC 2.7.1.40). Catalysed by pyruvate kinase: pyk.
(S)-Malate <=> Fumarate. (S)-Malate <=> Fumarate + H2O (R01082, EC 4.2.1.2). Catalysed by fumarate hydratase, class I: fumA (BMMGA3_03305); fumarate hydratase, class II: fumC (BMMGA3_03935).
(S)-Malate <=> Oxaloacetate. (S)-Malate + FAD <=> Oxaloacetate + FADH2 (R01257, EC 1.1.5.4). Catalysed by malate dehydrogenase (quinone): mqo (BMMGA3_01925).
Acetaldehyde <=> Acetyl-CoA. Acetaldehyde + CoA + NAD+ <=> Acetyl-CoA + NADH + H+ (R00228, EC 1.2.1.10). Catalysed by acetaldehyde dehydrogenase (acetylating): adhE1 (BMMGA3_02605), adhE2 (BMMGA3_02610).
Acetaldehyde <=> Acetate. Acetaldehyde + NAD+ + H2O <=> Acetate + NADH + H+ (R00710, EC 1.2.1.3). Catalysed by aldehyde dehydrogenase (NAD+): dhaS2 (BMMGA3_08330), dhaS1 (BMMGA3_02490), aldY (BMMGA3_13285).
Ethanol <=> Acetaldehyde. Ethanol + NAD+ <=> Acetaldehyde + NADH + H+ (R00754, EC 1.1.1.1). Catalysed by alcohol dehydrogenase: mdh2 (BMMGA3_03335), mdh3 (BMMGA3_09375).
(R)-S-Lactoylglutathione => (R)-Lactate. (R)-S-Lactoylglutathione + H2O <=> Glutathione + (R)-Lactate (R01736, EC 3.1.2.6). Catalysed by hydroxyacylglutathione hydrolase: yqgX (BMMGA3_11640).
Methylglyoxal <=> (S)-Lactaldehyde. (S)-Lactaldehyde + NADP+ <=> Methylglyoxal + NADPH + H+ (R02260, EC 1.1.1.283). Catalysed by methylglyoxal/glyoxal reductase: BMMGA3_14490.
(R)-S-Lactoylglutathione <=> Methylglyoxal. (R)-S-Lactoylglutathione <=> Glutathione + Methylglyoxal (R02530, EC 4.4.1.5). Catalysed by lactoylglutathione lyase: BMMGA3_02930.

## Modules complete in this genome
Phosphate acetyltransferase-acetate kinase pathway, acetyl-CoA => acetate (M00579)
Pyruvate oxidation, pyruvate => acetyl-CoA (M00307)
